# Q5JM96
Organism: Oryza sativa Japonica Group

Ligands in cell-cell communication lists:
1. Os01g0257100: listed by PlantPhoneDB; from orthologs
2. Os12g0541700: listed by PlantPhoneDB; from orthologs
3. PSK2 (Phytosulfokines 2): listed by PlantPhoneDB; from orthologs
4. PSK3 (Phytosulfokines 3): listed by PlantPhoneDB; from orthologs
5. PSK5 (Phytosulfokines 5): listed by PlantPhoneDB; from orthologs